Proline degradation in Zophobihabitans entericus IPMB12

Genome GCF_011745665.1 (Gammaproteobacteria); 1 of 2 orthologous groups present.

- AdhE, Succinate-semialdehyde dehydrogenase (COG1012; EC 1.2.1.16): IPMB12_RS00365 (WP_166913845.1, 495 aa), IPMB12_RS03430 (WP_166914974.1, 911 aa)
  (1) succinate semialdehyde + NADP(+) + H2O = succinate + NADPH + 2 H(+). (2) succinate semialdehyde + NAD(+) + H2O = succinate + NADH + 2 H(+)
Not found in this genome: PutA (COG0506)
